Regulon: Cagra.9781s0002 targets
Species: Capsella grandiflora
Database: PlantRegMap
Method: promoter scan with the factor's binding motif, no further support

Genes with the motif in their promoter (280):
Cagra.8287s0008, Cagra.3145s0002, Cagra.1671s0115, Cagra.4153s0007, Cagra.4153s0001, Cagra.9217s0027, Cagra.4031s0001, Cagra.1451s0011, Cagra.19062s0004, Cagra.2515s0022, Cagra.13768s0001, Cagra.10290s0003, Cagra.9801s0013, Cagra.0769s0015, Cagra.0537s0003, Cagra.2471s0028, Cagra.1062s0060, Cagra.2552s0009, Cagra.20532s0001, Cagra.14255s0002, Cagra.0084s0082, Cagra.4003s0025, Cagra.0134s0005, Cagra.0316s0048, Cagra.0430s0050,
Cagra.21437s0003, Cagra.3527s0048, Cagra.6845s0031, Cagra.0888s0009, Cagra.2552s0026, Cagra.1008s0002, Cagra.0891s0067, Cagra.5249s0016, Cagra.2897s0012, Cagra.0686s0050, Cagra.3675s0006, Cagra.0998s0013, Cagra.1398s0047, Cagra.0876s0010, Cagra.0965s0002, Cagra.4031s0006, Cagra.4093s0004, Cagra.0277s0030, Cagra.1725s0060, Cagra.2848s0069, Cagra.5414s0032, Cagra.0570s0044, Cagra.15365s0002, Cagra.5641s0049, Cagra.3527s0072,
Cagra.8005s0001, Cagra.0796s0002, Cagra.2848s0067, Cagra.1508s0056, Cagra.2238s0044, Cagra.2515s0010, Cagra.2175s0037, Cagra.2238s0062, Cagra.6372s0008, Cagra.2636s0006, Cagra.13025s0003, Cagra.27856s0002, Cagra.0570s0004, Cagra.0077s0002, Cagra.7254s0001, Cagra.1399s0006, Cagra.0891s0070, Cagra.8568s0003, Cagra.7796s0001, Cagra.1718s0015, Cagra.0001s0014, Cagra.19206s0001, Cagra.21085s0002, Cagra.2236s0048, Cagra.1671s0299,
Cagra.0050s0053, Cagra.2848s0068, Cagra.0909s0009, Cagra.6845s0075, Cagra.0925s0001, Cagra.0407s0007, Cagra.15036s0027, Cagra.0932s0001, Cagra.2440s0005, Cagra.15986s0001, Cagra.1504s0060, Cagra.0043s0008, Cagra.0917s0043, Cagra.5018s0001, Cagra.15225s0002, Cagra.14711s0004, Cagra.0407s0006, Cagra.1361s0044, Cagra.2117s0023, Cagra.2374s0022, Cagra.9415s0004, Cagra.2117s0041, Cagra.1772s0030, Cagra.1671s0116, Cagra.1194s0059,
Cagra.4011s0004, Cagra.2007s0053, Cagra.4909s0027, Cagra.4497s0016, Cagra.0179s0020, Cagra.1004s0007, Cagra.14421s0003, Cagra.8967s0002, Cagra.0613s0001, Cagra.4878s0004, Cagra.0551s0047, Cagra.3517s0028, Cagra.0096s0067, Cagra.0134s0006, Cagra.1189s0062, Cagra.0993s0066, Cagra.3380s0006, Cagra.0248s0134, Cagra.3392s0015, Cagra.12450s0002, Cagra.0753s0017, Cagra.20893s0008, Cagra.0878s0002, Cagra.5647s0029, Cagra.3706s0036,
Cagra.6263s0011, Cagra.0753s0018, Cagra.6197s0006, Cagra.1777s0029, Cagra.2882s0003, Cagra.0608s0001, Cagra.2230s0002, Cagra.4395s0052, Cagra.1225s0111, Cagra.0926s0100, Cagra.0542s0041, Cagra.0114s0046, Cagra.1013s0012, Cagra.1078s0014, Cagra.3527s0062, Cagra.3527s0025, Cagra.0463s0006, Cagra.3528s0008, Cagra.0562s0004, Cagra.0612s0015, Cagra.6946s0003, Cagra.3930s0007, Cagra.0534s0012, Cagra.4082s0028, Cagra.1629s0045,
Cagra.2350s0001, Cagra.10180s0001, Cagra.19062s0003, Cagra.1158s0001, Cagra.1220s0004, Cagra.0666s0036, Cagra.1671s0280, Cagra.0288s0011, Cagra.3745s0002, Cagra.14303s0001, Cagra.2420s0012, Cagra.10427s0005, Cagra.1671s0285, Cagra.5641s0024, Cagra.0069s0005, Cagra.0613s0010, Cagra.1078s0009, Cagra.0645s0009, Cagra.7250s0008, Cagra.3373s0035, Cagra.1427s0005, Cagra.0255s0021, Cagra.1062s0052, Cagra.1232s0010, Cagra.0834s0026,
Cagra.0736s0040, Cagra.1707s0011, Cagra.8586s0003, Cagra.1131s0010, Cagra.2080s0001, Cagra.10304s0025, Cagra.3467s0017, Cagra.1914s0024, Cagra.4909s0012, Cagra.2350s0062, Cagra.0179s0032, Cagra.9801s0012, Cagra.0288s0005, Cagra.1372s0017, Cagra.18855s0001, Cagra.0316s0056, Cagra.1179s0001, Cagra.1113s0003, Cagra.8571s0001, Cagra.0004s0025, Cagra.3957s0004, Cagra.0084s0020, Cagra.5641s0023, Cagra.0834s0056, Cagra.1671s0380,
Cagra.0179s0021, Cagra.3166s0008, Cagra.3517s0016, Cagra.0542s0062, Cagra.0925s0069, Cagra.12428s0006, Cagra.7286s0002, Cagra.1372s0028, Cagra.2350s0003, Cagra.1671s0374, Cagra.0686s0028, Cagra.1725s0116, Cagra.21548s0001, Cagra.4137s0031, Cagra.2179s0052, Cagra.3346s0003, Cagra.2021s0003, Cagra.0026s0011, Cagra.11502s0006, Cagra.2584s0009, Cagra.5163s0014, Cagra.0684s0014, Cagra.1561s0034, Cagra.3745s0009, Cagra.0094s0034,
Cagra.0753s0033, Cagra.8583s0001, Cagra.1629s0044, Cagra.5862s0022, Cagra.9553s0007, Cagra.1365s0126, Cagra.5862s0008, Cagra.7974s0003, Cagra.1209s0007, Cagra.2117s0007, Cagra.2848s0072, Cagra.2238s0058, Cagra.5905s0001, Cagra.1013s0026, Cagra.7254s0012, Cagra.2460s0024, Cagra.3696s0011, Cagra.0683s0006, Cagra.1300s0004, Cagra.9536s0002, Cagra.3823s0004, Cagra.1508s0001, Cagra.0179s0022, Cagra.24395s0005, Cagra.2774s0010,
Cagra.16459s0001, Cagra.1725s0044, Cagra.0288s0008, Cagra.3134s0001, Cagra.0605s0017, Cagra.4091s0021, Cagra.2848s0056, Cagra.1626s0031, Cagra.0447s0003, Cagra.1365s0127, Cagra.3381s0001, Cagra.12438s0002, Cagra.5647s0061, Cagra.0824s0079, Cagra.1655s0059, Cagra.1554s0002, Cagra.4497s0018, Cagra.20893s0007, Cagra.0001s0013, Cagra.0712s0003, Cagra.5641s0050, Cagra.0566s0012, Cagra.0389s0002, Cagra.0448s0025, Cagra.0301s0013,
Cagra.4395s0209, Cagra.2329s0006, Cagra.0288s0010, Cagra.3930s0002, Cagra.3366s0001
